Pyrimidine biosynthesis in Desulfobacca acetoxidans DSM 11109

Genome GCF_000195295.1 (Thermodesulfobacteriota); 9 of 10 orthologous groups present.

- PyrB, Asparta (COG0540; Hte carbamoyltransferase, catalytic subunit): DESAC_RS00045 (WP_041283699.1, 312 aa)
- AllB, Dihydroorotase (COG0044; EC 3.5.2.3): DESAC_RS00050 (WP_013705024.1, 427 aa)
  (S)-dihydroorotate + H2O = N-carbamoyl-L-aspartate + H(+)
- PyrD, Dihydroorotate dehydrogenase (COG0167; EC 1.3.5.2): DESAC_RS07380 (WP_169311515.1, 305 aa)
  (S)-dihydroorotate + a quinone = orotate + a quinol
- PyrE, Orotate phosphoribosyltransferase (COG0461; EC 2.4.2.10): DESAC_RS03515 (WP_013705702.1, 188 aa), DESAC_RS04405 (WP_013705875.1, 221 aa)
  orotidine 5'-phosphate + diphosphate = orotate + 5-phospho-alpha-D-ribose 1-diphosphate
- PyrF, Orotidine-5'-phosphate decarboxylase (COG0284; EC 4.1.1.23): DESAC_RS01365 (WP_013705281.1, 238 aa), DESAC_RS04415 (WP_013705877.1, 240 aa)
  orotidine 5'-phosphate + H(+) = UMP + CO2
- Adk, Adenylate kinase (COG0563; EC 2.7.4.3): DESAC_RS07145 (WP_013706401.1, 215 aa)
  AMP + ATP = 2 ADP
- PyrH, Uridylate kinase (COG0528; EC 2.7.4.22): DESAC_RS14650 (WP_013707840.1, 245 aa)
  UMP + ATP = UDP + ADP
- Ndk, Nucleoside diphosphate kinase (COG0105; EC 2.7.4.6): DESAC_RS02255 (WP_013705452.1, 139 aa)
  (1) a ribonucleoside 5'-diphosphate + ATP = a ribonucleoside 5'-triphosphate + ADP. (2) a 2'-deoxyribonucleoside 5'-diphosphate + ATP = a 2'-deoxyribonucleoside 5'-triphosphate + ADP
- PyrG, CTP synthase (UTP-ammonia lyase) (COG0504; EC 6.3.4.2): DESAC_RS10405 (WP_013707030.1, 544 aa)
  UTP + L-glutamine + ATP + H2O = CTP + L-glutamate + ADP + phosphate + 2 H(+)
Not found in this genome: PyrC (COG0418)
